Transport, periplasmatic in Alistipes shahii ERR2221103
Subsystem of AGORA2 Alistipes shahii ERR2221103, a genome-scale metabolic model of Alistipes shahii ERR2221103, version 2.01. It holds 157 reactions.

1. meso-2,6-Diaminoheptanedioate diffusion extracellular to periplasm
   meso-2,6-Diaminoheptanedioate [extracellular space] ⇌ meso-2,6-Diaminoheptanedioate [periplasm]

2. M-diaminopimelic acid ABC transport, periplasmatic
   meso-2,6-Diaminoheptanedioate [periplasm] + ATP [cytosol] + H2O [cytosol] → meso-2,6-Diaminoheptanedioate [cytosol] + ADP [cytosol] + H+ [cytosol] + phosphate [cytosol]

3. 2-Oxobutanoate diffusion extracellular to periplasm
   2-Oxobutanoate [extracellular space] ⇌ 2-Oxobutanoate [periplasm]

4. 2-Oxobutanoate transport via proton symport, reversible, periplasmatic
   2-Oxobutanoate [periplasm] + H+ [periplasm] ⇌ 2-Oxobutanoate [cytosol] + H+ [cytosol]

5. 4-Aminobutanoate diffusion extracellular to periplasm
   4-Aminobutanoate [extracellular space] ⇌ 4-Aminobutanoate [periplasm]

6. 4-aminobutyrate/glutamate antiport, periplasmatic
   4-Aminobutanoate [cytosol] + L-glutamate [periplasm] ⇌ 4-Aminobutanoate [periplasm] + L-glutamate [cytosol]

7. L-glutamate transport via proton symport, reversible, periplasmatic
   L-glutamate [periplasm] + H+ [periplasm] ⇌ L-glutamate [cytosol] + H+ [cytosol]

8. acetate diffusion extracellular to periplasm
   Acetate [extracellular space] ⇌ Acetate [periplasm]

9. acetate transporter, periplasmatic
   Acetate [periplasm] ⇌ Acetate [cytosol]

10. Adenosine diffusion extracellular to periplasm
   Adenosine [extracellular space] ⇌ Adenosine [periplasm]

11. Adenosine Transport Cnt3, periplasmatic
   Adenosine [periplasm] + H+ [periplasm] ⇌ Adenosine [cytosol] + H+ [cytosol]

12. Adenosylcobalamin diffusion extracellular to periplasm
   Adenosylcobalamin [extracellular space] ⇌ Adenosylcobalamin [periplasm]

13. Adenosylcobalamin transport via ABC system, periplasmatic
   Adenosylcobalamin [periplasm] + ATP [cytosol] + H2O [cytosol] → Adenosylcobalamin [cytosol] + ADP [cytosol] + H+ [cytosol] + phosphate [cytosol]

14. L-arginine diffusion extracellular to periplasm
   L-arginine [extracellular space] ⇌ L-arginine [periplasm]

15. L-arginine transport via ABC system, periplasmatic, EC 3.6.3.21
   L-arginine [periplasm] + ATP [cytosol] + H2O [cytosol] → ADP [cytosol] + L-arginine [cytosol] + H+ [cytosol] + phosphate [cytosol]

16. calcium(2+) diffusion extracellular to periplasm, EC 3.6.3.8
   calcium(2+) [extracellular space] ⇌ calcium(2+) [periplasm]

17. Calcium transport via proton antiport, irreversible, periplasmatic
   calcium(2+) [periplasm] + H+ [cytosol] → calcium(2+) [cytosol] + H+ [periplasm]

18. Cob(I)alamin diffusion extracellular to periplasm
   Cob(I)alamin [extracellular space] ⇌ Cob(I)alamin [periplasm]

19. Cob(1)alamin transport via ABC system, periplasmatic, EC 3.6.3.33
   ATP [cytosol] + Cob(I)alamin [periplasm] + H2O [cytosol] → ADP [cytosol] + Cob(I)alamin [cytosol] + H+ [cytosol] + phosphate [cytosol]

20. Cob(II)alamin diffusion extracellular to periplasm
   Cob(II)alamin [extracellular space] ⇌ Cob(II)alamin [periplasm]

21. Cob(II)alamin transport via ABC system, periplasmatic
   ATP [cytosol] + Cob(II)alamin [periplasm] + H2O [cytosol] → ADP [cytosol] + Cob(II)alamin [cytosol] + H+ [cytosol] + phosphate [cytosol]

22. cadmium transport out via ABC system, periplasmatic
   ATP [cytosol] + Cadmium [cytosol] + H2O [cytosol] → ADP [cytosol] + Cadmium [periplasm] + H+ [cytosol] + phosphate [cytosol]

23. cadmium transport out via antiport, reversible, periplasmatic
   Cadmium [cytosol] + H+ [periplasm] + potassium [periplasm] ⇌ Cadmium [periplasm] + H+ [cytosol] + potassium [cytosol]

24. Cadmium diffusion extracellular to periplasm
   Cadmium [extracellular space] ⇌ Cadmium [periplasm]

25. potassium transport via uniport reversible (facilitated diffusion), periplasmatic
   potassium [periplasm] ⇌ potassium [cytosol]

26. potassium proton antiporter irreversible, periplasmatic
   H+ [periplasm] + potassium [cytosol] → H+ [cytosol] + potassium [periplasm]

27. potassium diffusion extracellular to periplasm
   potassium [extracellular space] ⇌ potassium [periplasm]

28. ZN2t4, periplasmatic
   H+ [periplasm] + potassium [periplasm] + Zinc [cytosol] ⇌ H+ [cytosol] + potassium [cytosol] + Zinc [periplasm]

29. Zinc diffusion extracellular to periplasm
   Zinc [extracellular space] ⇌ Zinc [periplasm]

30. zinc transport via ABC system, periplasmatic, EC 3.6.3.5
   ATP [cytosol] + H2O [cytosol] + Zinc [periplasm] → ADP [cytosol] + H+ [cytosol] + phosphate [cytosol] + Zinc [cytosol]

31. Citrate diffusion extracellular to periplasm
   Citrate [extracellular space] ⇌ Citrate [periplasm]

32. iron (III) dicitrate transport via ABC system, periplasmatic
   ATP [cytosol] + 2 Citrate [periplasm] + Fe3+ [periplasm] + H2O [cytosol] → ADP [cytosol] + 2 Citrate [cytosol] + Fe3+ [cytosol] + H+ [cytosol] + phosphate [cytosol]

33. Chloride diffusion extracellular to periplasm
   Chloride [extracellular space] ⇌ Chloride [periplasm]

34. Major Facilitator(MFS) TCDB:2.A.1.14.6, periplasmatic
   Chloride [periplasm] ⇌ Chloride [cytosol]

35. carbon dioxide diffusion extracellular to periplasm
   CO2 [extracellular space] ⇌ CO2 [periplasm]

36. CO2 Transporter via Diffusion, periplasmatic
   CO2 [periplasm] ⇌ CO2 [cytosol]

37. Co2+ diffusion extracellular to periplasm
   Co2+ [extracellular space] ⇌ Co2+ [periplasm]

38. cobalt transport in/out via permease (no H+), periplasmatic
   Co2+ [cytosol] ⇌ Co2+ [periplasm]

39. chromate transport out via proton antiport, periplasmatic
   chromate [cytosol] + H+ [periplasm] ⇌ chromate [periplasm] + H+ [cytosol]

40. chromate diffusion extracellular to periplasm
   chromate [extracellular space] ⇌ chromate [periplasm]

41. Cu2+ diffusion extracellular to periplasm
   Cu2+ [extracellular space] ⇌ Cu2+ [periplasm]

42. Copper transport via ABC system, periplasmatic
   ATP [cytosol] + Cu2+ [periplasm] + H2O [cytosol] → ADP [cytosol] + Cu2+ [cytosol] + H+ [cytosol] + phosphate [cytosol]

43. Copper export via ATPase, periplasmatic
   ATP [cytosol] + Cu2+ [cytosol] + H2O [cytosol] → ADP [cytosol] + Cu2+ [periplasm] + H+ [cytosol] + phosphate [cytosol]

44. L-cysteine diffusion extracellular to periplasm
   L-cysteine [extracellular space] ⇌ L-cysteine [periplasm]

45. L-cysteine transport via ABC system, periplasmatic, EC 3.6.3.21
   ATP [cytosol] + L-cysteine [periplasm] + H2O [cytosol] → ADP [cytosol] + L-cysteine [cytosol] + H+ [cytosol] + phosphate [cytosol]

46. Cytidine diffusion extracellular to periplasm
   Cytidine [extracellular space] ⇌ Cytidine [periplasm]

47. Cytidine Transport in via Proton Symport, Reversible, periplasmatic
   Cytidine [periplasm] + H+ [periplasm] ⇌ Cytidine [cytosol] + H+ [cytosol]

48. 2-deoxyadenosine diffusion extracellular to periplasm
   2-deoxyadenosine [extracellular space] ⇌ 2-deoxyadenosine [periplasm]

49. deoxyadenosine transport in via proton symport reversible, periplasmatic
   2-deoxyadenosine [periplasm] + H+ [periplasm] ⇌ 2-deoxyadenosine [cytosol] + H+ [cytosol]

50. Deoxycytidine diffusion extracellular to periplasm
   Deoxycytidine [extracellular space] ⇌ Deoxycytidine [periplasm]

51. deoxycytidine transport in via proton symport reversible, periplasmatic
   Deoxycytidine [periplasm] + H+ [periplasm] ⇌ Deoxycytidine [cytosol] + H+ [cytosol]

52. Deoxyguanosine diffusion extracellular to periplasm
   Deoxyguanosine [extracellular space] ⇌ Deoxyguanosine [periplasm]

53. deoxyguanosine transport in via proton symport, periplasmatic
   Deoxyguanosine [periplasm] + H+ [periplasm] → Deoxyguanosine [cytosol] + H+ [cytosol]

54. Deoxyinosine diffusion extracellular to periplasm
   Deoxyinosine [extracellular space] ⇌ Deoxyinosine [periplasm]

55. deoxyinosine transport in via proton symport, periplasmatic
   Deoxyinosine [periplasm] + H+ [periplasm] → Deoxyinosine [cytosol] + H+ [cytosol]

56. Deoxyuridine diffusion extracellular to periplasm
   Deoxyuridine [extracellular space] ⇌ Deoxyuridine [periplasm]

57. deoxyuridine transport in via proton symport, periplasmatic
   Deoxyuridine [periplasm] + H+ [periplasm] → Deoxyuridine [cytosol] + H+ [cytosol]

58. Fe2+ diffusion extracellular to periplasm
   Fe2+ [extracellular space] ⇌ Fe2+ [periplasm]

59. iron (II) transport via ABC system, periplasmatic
   ATP [cytosol] + Fe2+ [periplasm] + H2O [cytosol] → ADP [cytosol] + Fe2+ [cytosol] + H+ [cytosol] + phosphate [cytosol]

60. Fe3+ diffusion extracellular to periplasm
   Fe3+ [extracellular space] ⇌ Fe3+ [periplasm]

61. iron (III) transport via ABC system, periplasmatic, EC 3.6.3.30
   ATP [cytosol] + Fe3+ [periplasm] + H2O [cytosol] → ADP [cytosol] + Fe3+ [cytosol] + H+ [cytosol] + phosphate [cytosol]

62. Folate diffusion extracellular to periplasm
   Folate [extracellular space] ⇌ Folate [periplasm]

63. FOLt, periplasmatic
   Folate [periplasm] + H+ [periplasm] ⇌ Folate [cytosol] + H+ [cytosol]

64. Formate diffusion extracellular to periplasm
   Formate [extracellular space] ⇌ Formate [periplasm]

65. formate transport in via proton symport, periplasmatic
   Formate [periplasm] + H+ [periplasm] ⇌ Formate [cytosol] + H+ [cytosol]

66. Fumarate diffusion extracellular to periplasm
   Fumarate [extracellular space] ⇌ Fumarate [periplasm]

67. fumarate irreversible transport via symport, periplasmatic
   Fumarate [periplasm] + H+ [periplasm] → Fumarate [cytosol] + H+ [cytosol]

68. galacturonate transport in via proton symport, periplasmatic
   D-Galacturonate [cytosol] + H+ [cytosol] ⇌ D-Galacturonate [periplasm] + H+ [periplasm]

69. D-Galacturonate diffusion extracellular to periplasm
   D-Galacturonate [extracellular space] ⇌ D-Galacturonate [periplasm]

70. D-glucuronate diffusion extracellular to periplasm
   D-glucuronate [extracellular space] ⇌ D-glucuronate [periplasm]

71. glucuronate transport in via proton symport, periplasmatic
   D-glucuronate [periplasm] + H+ [periplasm] ⇌ D-glucuronate [cytosol] + H+ [cytosol]

72. D-glucose diffusion extracellular to periplasm
   D-glucose [extracellular space] ⇌ D-glucose [periplasm]

73. D-glucose transport via ABC system, periplasmatic, EC 3.6.3.17
   ATP [cytosol] + D-glucose [periplasm] + H2O [cytosol] → ADP [cytosol] + D-glucose [cytosol] + H+ [cytosol] + phosphate [cytosol]

74. L-glutamate diffusion extracellular to periplasm
   L-glutamate [extracellular space] ⇌ L-glutamate [periplasm]

75. Major Facilitator (Mfs) Tcdb:2.A.18.6.3, periplasmatic
   L-glutamate [periplasm] + Sodium [periplasm] → L-glutamate [cytosol] + Sodium [cytosol]

76. Glycerol 3-phosphate diffusion extracellular to periplasm
   Glycerol 3-phosphate [extracellular space] ⇌ Glycerol 3-phosphate [periplasm]

77. glycerol-3-phosphate transport in via proton symport, periplasmatic
   Glycerol 3-phosphate [periplasm] + H+ [periplasm] ⇌ Glycerol 3-phosphate [cytosol] + H+ [cytosol]

78. Glycerol diffusion extracellular to periplasm
   Glycerol [extracellular space] ⇌ Glycerol [periplasm]

79. Glycerol Transport via Channel, periplasmatic
   Glycerol [cytosol] ⇌ Glycerol [periplasm]

80. Guanosine diffusion extracellular to periplasm
   Guanosine [extracellular space] ⇌ Guanosine [periplasm]

81. Guanosine Transport in via Proton Symport Reversible, periplasmatic
   Guanosine [periplasm] + H+ [periplasm] ⇌ Guanosine [cytosol] + H+ [cytosol]

82. Oxidized glutathione diffusion extracellular to periplasm
   Oxidized glutathione [extracellular space] ⇌ Oxidized glutathione [periplasm]

83. oxidized glutathione irreversible uniport, periplasmatic
   Oxidized glutathione [periplasm] → Oxidized glutathione [cytosol]

84. Water diffusion extracellular to periplasm
   H2O [extracellular space] ⇌ H2O [periplasm]

85. H2O Transport via Diffusion, periplasmatic
   H2O [periplasm] ⇌ H2O [cytosol]

86. Mercury (Hg+2) ABC transporter, periplasmatic
   ATP [cytosol] + H2O [cytosol] + Hg2+ [cytosol] → ADP [cytosol] + H+ [cytosol] + Hg2+ [periplasm] + phosphate [cytosol]

87. Hg2+ diffusion extracellular to periplasm
   Hg2+ [extracellular space] ⇌ Hg2+ [periplasm]

88. proton diffusion extracellular to periplasm
   H+ [extracellular space] ⇌ H+ [periplasm]

89. Indole diffusion extracellular to periplasm
   Indole [extracellular space] ⇌ Indole [periplasm]

90. Indole transport via proton symport, reversible, periplasmatic
   H+ [periplasm] + Indole [periplasm] ⇌ H+ [cytosol] + Indole [cytosol]

91. Inosine diffusion extracellular to periplasm
   Inosine [extracellular space] ⇌ Inosine [periplasm]

92. Inosine Transport in via Proton Symport, Reversible, periplasmatic
   H+ [periplasm] + Inosine [periplasm] ⇌ H+ [cytosol] + Inosine [cytosol]

93. D-lactate diffusion extracellular to periplasm
   D-lactate [extracellular space] ⇌ D-lactate [periplasm]

94. D-Lactate Transport via Proton Symport, periplasmatic
   H+ [periplasm] + D-lactate [periplasm] ⇌ H+ [cytosol] + D-lactate [cytosol]

95. L-leucine diffusion extracellular to periplasm
   L-leucine [extracellular space] ⇌ L-leucine [periplasm]

96. L-leucine transport via ABC system, periplasmatic
   ATP [cytosol] + H2O [cytosol] + L-leucine [periplasm] → ADP [cytosol] + H+ [cytosol] + L-leucine [cytosol] + phosphate [cytosol]

97. mannotriose (beta-1,4) diffusion extracellular to periplasm
   mannotriose (beta-1,4) [extracellular space] ⇌ mannotriose (beta-1,4) [periplasm]

98. mannotriose transport via ABC transporter, periplasmatic
   ATP [cytosol] + H2O [cytosol] + mannotriose (beta-1,4) [periplasm] → ADP [cytosol] + H+ [cytosol] + mannotriose (beta-1,4) [cytosol] + phosphate [cytosol]

99. D-Mannose diffusion extracellular to periplasm
   D-Mannose [extracellular space] ⇌ D-Mannose [periplasm]

100. mannose transport via ABC transporter, periplasmatic
   ATP [cytosol] + H2O [cytosol] + D-Mannose [periplasm] → ADP [cytosol] + H+ [cytosol] + D-Mannose [cytosol] + phosphate [cytosol]

101. magnesium diffusion extracellular to periplasm
   magnesium [extracellular space] ⇌ magnesium [periplasm]

102. magnesium transport via ABC system, periplasmatic
   ATP [cytosol] + H2O [cytosol] + magnesium [periplasm] → ADP [cytosol] + H+ [cytosol] + magnesium [cytosol] + phosphate [cytosol]

103. magnesium transport in/out via permease (no H+), periplasmatic
   magnesium [cytosol] ⇌ magnesium [periplasm]

104. Mn2+ diffusion extracellular to periplasm
   Mn2+ [extracellular space] ⇌ Mn2+ [periplasm]

105. manganese transport in via proton symport, periplasmatic
   H+ [periplasm] + Mn2+ [periplasm] → H+ [cytosol] + Mn2+ [cytosol]

106. Menaquinone 7 diffusion extracellular to periplasm
   Menaquinone 7 [extracellular space] ⇌ Menaquinone 7 [periplasm]

107. Menaquinone secretion (menaquinone 7), periplasmatic
   Menaquinone 7 [periplasm] → Menaquinone 7 [cytosol]

108. Sodium diffusion extracellular to periplasm
   Sodium [extracellular space] ⇌ Sodium [periplasm]

109. Nicotinic acid transport by proton symport reversible, periplasmatic
   H+ [cytosol] + Nicotinate [cytosol] ⇌ H+ [periplasm] + Nicotinate [periplasm]

110. Nicotinate diffusion extracellular to periplasm
   Nicotinate [extracellular space] ⇌ Nicotinate [periplasm]

111. Sodium Proton Antiporter (H:Na Is 1:1), periplasmatic
   H+ [periplasm] + Sodium [cytosol] ⇌ H+ [cytosol] + Sodium [periplasm]

112. Transport of Ammonium ion, periplasmatic
   Ammonium [periplasm] ⇌ Ammonium [cytosol]

113. Ammonium diffusion extracellular to periplasm
   Ammonium [extracellular space] ⇌ Ammonium [periplasm]

114. O2 transport in via diffusion, periplasmatic
   O2 [periplasm] → O2 [cytosol]

115. O2 diffusion extracellular to periplasm
   O2 [extracellular space] ⇌ O2 [periplasm]

116. octadecanoate (n-C18:0) diffusion extracellular to periplasm
   octadecanoate (n-C18:0) [extracellular space] ⇌ octadecanoate (n-C18:0) [periplasm]

117. Octadecanoate transport via proton symport, periplasmatic
   H+ [periplasm] + octadecanoate (n-C18:0) [periplasm] → H+ [cytosol] + octadecanoate (n-C18:0) [cytosol]

118. Lead diffusion extracellular to periplasm
   Lead [extracellular space] ⇌ Lead [periplasm]

119. Lead (Pb+2) ABC transporter, periplasmatic
   ATP [cytosol] + H2O [cytosol] + Lead [cytosol] → ADP [cytosol] + H+ [cytosol] + Lead [periplasm] + phosphate [cytosol]

120. Protoheme diffusion extracellular to periplasm
   Protoheme [extracellular space] ⇌ Protoheme [periplasm]

121. Heme transport via ABC system, periplasmatic
   ATP [cytosol] + H2O [cytosol] + Protoheme [periplasm] → ADP [cytosol] + H+ [cytosol] + Protoheme [cytosol] + phosphate [cytosol]

122. Transport of Orthophosphate, periplasmatic
   H+ [periplasm] + phosphate [periplasm] ⇌ H+ [cytosol] + phosphate [cytosol]

123. hydrogenphosphate diffusion extracellular to periplasm
   phosphate [extracellular space] ⇌ phosphate [periplasm]

124. Diphosphate export via proton symport, periplasmatic
   H+ [cytosol] + Diphosphate [cytosol] → H+ [periplasm] + Diphosphate [periplasm]

125. Diphosphate diffusion extracellular to periplasm
   Diphosphate [extracellular space] ⇌ Diphosphate [periplasm]

126. Putrescine diffusion extracellular to periplasm
   Putrescine [extracellular space] ⇌ Putrescine [periplasm]

127. Putrescine-ABC transport, periplasmatic, EC 3.6.3.31
   ATP [cytosol] + H2O [cytosol] + Putrescine [periplasm] → ADP [cytosol] + H+ [cytosol] + phosphate [cytosol] + Putrescine [cytosol]

128. Raffinose diffusion extracellular to periplasm
   Raffinose [extracellular space] ⇌ Raffinose [periplasm]

129. raffinose transport via ABC system (import), periplasmatic
   ATP [cytosol] + H2O [cytosol] + Raffinose [periplasm] → ADP [cytosol] + H+ [cytosol] + phosphate [cytosol] + Raffinose [cytosol]

130. Riboflavin diffusion extracellular to periplasm
   Riboflavin [extracellular space] ⇌ Riboflavin [periplasm]

131. riboflavin transport in via proton symport reversible, periplasmatic
   H+ [periplasm] + Riboflavin [periplasm] ⇌ H+ [cytosol] + Riboflavin [cytosol]

132. L-Rhamnose diffusion extracellular to periplasm
   L-Rhamnose [extracellular space] ⇌ L-Rhamnose [periplasm]

133. L-rhamnose transport via proton symport, periplasmatic
   H+ [periplasm] + L-Rhamnose [periplasm] ⇌ H+ [cytosol] + L-Rhamnose [cytosol]

134. L-serine diffusion extracellular to periplasm
   L-serine [extracellular space] ⇌ L-serine [periplasm]

135. L-serine reversible transport via proton symport, periplasmatic
   H+ [periplasm] + L-serine [periplasm] ⇌ H+ [cytosol] + L-serine [cytosol]

136. Siroheme diffusion extracellular to periplasm
   Siroheme [extracellular space] ⇌ Siroheme [periplasm]

137. Siroheme transport via ABC system, periplasmatic
   ATP [cytosol] + H2O [cytosol] + Siroheme [periplasm] → ADP [cytosol] + H+ [cytosol] + phosphate [cytosol] + Siroheme [cytosol]

138. sulfate diffusion extracellular to periplasm
   sulfate [extracellular space] ⇌ sulfate [periplasm]

139. sulfate transport in via proton symport, periplasmatic
   H+ [periplasm] + sulfate [periplasm] ⇌ H+ [cytosol] + sulfate [cytosol]

140. Spermidine diffusion extracellular to periplasm
   Spermidine [extracellular space] ⇌ Spermidine [periplasm]

141. spermidine transport via ABC system, periplasmatic, EC 3.6.3.31
   ATP [cytosol] + H2O [cytosol] + Spermidine [periplasm] → ADP [cytosol] + H+ [cytosol] + phosphate [cytosol] + Spermidine [cytosol]

142. Stachyose diffusion extracellular to periplasm
   Stachyose [extracellular space] ⇌ Stachyose [periplasm]

143. stachyose transport via ABC system (import), periplasmatic
   ATP [cytosol] + H2O [cytosol] + Stachyose [periplasm] → ADP [cytosol] + H+ [cytosol] + phosphate [cytosol] + Stachyose [cytosol]

144. Succinate diffusion extracellular to periplasm
   Succinate [extracellular space] ⇌ Succinate [periplasm]

145. succinate transport via proton symport, periplasmatic
   H+ [periplasm] + Succinate [periplasm] ⇌ H+ [cytosol] + Succinate [cytosol]

146. Thiamin diffusion extracellular to periplasm
   Thiamin [extracellular space] ⇌ Thiamin [periplasm]

147. thiamine transport via ABC system, periplasmatic
   ATP [cytosol] + H2O [cytosol] + Thiamin [periplasm] → ADP [cytosol] + H+ [cytosol] + phosphate [cytosol] + Thiamin [cytosol]

148. Thymidine diffusion extracellular to periplasm
   Thymidine [extracellular space] ⇌ Thymidine [periplasm]

149. Thymidine Transport in via Proton Symport Reversible, periplasmatic
   H+ [periplasm] + Thymidine [periplasm] ⇌ H+ [cytosol] + Thymidine [cytosol]

150. L-tryptophan diffusion extracellular to periplasm
   L-tryptophan [extracellular space] ⇌ L-tryptophan [periplasm]

151. L-tryptophan reversible transport via proton symport, periplasmatic
   H+ [periplasm] + L-tryptophan [periplasm] ⇌ H+ [cytosol] + L-tryptophan [cytosol]

152. tetradecanoate (n-C14:0) diffusion extracellular to periplasm
   tetradecanoate (n-C14:0) [extracellular space] ⇌ tetradecanoate (n-C14:0) [periplasm]

153. Tetradecanoate transport via proton symport, periplasmatic
   H+ [periplasm] + tetradecanoate (n-C14:0) [periplasm] → H+ [cytosol] + tetradecanoate (n-C14:0) [cytosol]

154. Uridine diffusion extracellular to periplasm
   Uridine [extracellular space] ⇌ Uridine [periplasm]

155. Uridine Transport in via Proton Symport Reversible, periplasmatic
   H+ [periplasm] + Uridine [periplasm] ⇌ H+ [cytosol] + Uridine [cytosol]

156. aldehydo-D-xylose diffusion extracellular to periplasm
   aldehydo-D-xylose [extracellular space] ⇌ aldehydo-D-xylose [periplasm]

157. D-Xylose Reversible Transport, periplasmatic
   aldehydo-D-xylose [periplasm] ⇌ aldehydo-D-xylose [cytosol]